# Amino acid metabolism > biosynthesis > glutamate family > glutamate-derived amino acids > proline > main pathway

Organism: Cenchrus purpureus
Source: MapMan bin assignment (PLAZA 5.0)

Amino acid metabolism > biosynthesis > glutamate family > glutamate-derived amino acids > proline > main pathway > pyrroline-5-carboxylate synthetase (5):
- GWHGAORA003204
- GWHGAORA030932
- GWHGAORA030961
- GWHGAORA038130
- GWHGAORA045444

Amino acid metabolism > biosynthesis > glutamate family > glutamate-derived amino acids > proline > main pathway > pyrroline-5-carboxylate reductase (2):
GWHGAORA030224, GWHGAORA046222

Identifier: 4.1.1.1.4.1
Parent bin: Amino acid metabolism > biosynthesis > glutamate family > glutamate-derived amino acids > proline
Child terms with annotated genes: Amino acid metabolism > biosynthesis > glutamate family > glutamate-derived amino acids > proline > main pathway > pyrroline-5-carboxylate synthetase (5); Amino acid metabolism > biosynthesis > glutamate family > glutamate-derived amino acids > proline > main pathway > pyrroline-5-carboxylate reductase (2)
